Pectin degradation in Kribbella rubisoli

Class: Glycan metabolism. Proteins placed by automatic annotation (unreviewed entries).

Sub-pathway: 2-dehydro-3-deoxy-D-gluconate from pectin
Step 4 of 5: 5-dehydro-4-deoxy-D-glucuronate isomerase (EC 5.3.1.17). Genes: kduI (EV645_5888, A0A4Q7WSQ0)
  5-dehydro-4-deoxy-D-glucuronate = 3-deoxy-D-glycero-2,5-hexodiulosonate [RHEA:23896]
